Methylglyoxal Metabolism in Stenotrophomonas pictorum JCM 9942
Subsystem of EMBL GEMs Stenotrophomonas pictorum JCM 9942, a genome-scale metabolic model of Stenotrophomonas pictorum JCM 9942. It holds 4 reactions and 6 genes.
The model file names no subsystems; reactions are grouped by the subsystem or pathway that their identifiers have in BiGG, VMH, KEGG or MetaCyc, so a group may be only a fragment of its pathway.

1. Methylglyoxal synthase (MGSA), EC 4.2.3.3
   Dihydroxyacetone phosphate => Methylglyoxal + Phosphate  (cytosol)
   Genes: WP_054658254.1 or WP_054660578.1 (can also be spontaneous)

2. Aldose reductase (methylglyoxal) (ALR2), EC 1.1.1.-
   H+ + Methylglyoxal + NADPH => Acetol + NADP+  (cytosol)
   Genes: WP_054658078.1

3. Lactoylglutathione lyase (LGTHL), EC 4.4.1.5
   Reduced glutathione + Methylglyoxal => (R)-S-Lactoylglutathione  (cytosol)
   Genes: WP_054658751.1 or WP_054659103.1

4. Hydroxyacylglutathione hydrolase (GLYOX), EC 3.1.2.6
   H2O + (R)-S-Lactoylglutathione => Reduced glutathione + H+ + D-Lactate  (cytosol)
   Genes: WP_054657153.1